One carbon pool by folate - Dyadobacter chenhuakuii
KEGG pathway dyc00670
Organism: Dyadobacter chenhuakuii (Prokaryotes > Bacteria > Bacteroidota > Dyadobacter)
Derived from the reference map by orthology, which does not show that the pathway is active here.
Class: Metabolism > Metabolism of cofactors and vitamins

C1-unit interconversion, prokaryotes (module M00140, partly present)
(1) Tetrahydrofolate <=> 5,10-Methylenetetrahydrofolate. 5,10-Methylenetetrahydrofolate + Glycine + H2O <=> Tetrahydrofolate + L-Serine (R00945, EC 2.1.2.1). Catalysed by glycine hydroxymethyltransferase: NFI80_18475.
(2) 5,10-Methylenetetrahydrofolate <=> 5,10-Methenyltetrahydrofolate. 5,10-Methylenetetrahydrofolate + NADP+ <=> 5,10-Methenyltetrahydrofolate + NADPH (R01220, EC 1.5.1.5). Catalysed by methylenetetrahydrofolate dehydrogenase (NADP+) / methenyltetrahydrofolate cyclohydrolase: NFI80_04860.
(3) 5,10-Methenyltetrahydrofolate <=> 10-Formyltetrahydrofolate. 5,10-Methenyltetrahydrofolate + H2O <=> 10-Formyltetrahydrofolate + H+ (R01655, EC 3.5.4.9). Catalysed by methylenetetrahydrofolate dehydrogenase (NADP+) / methenyltetrahydrofolate cyclohydrolase: NFI80_04860.
(4) 10-Formyltetrahydrofolate <=> Tetrahydrofolate. Reaction R00943. No gene is listed for this step.

Methionine degradation (module M00035, partly present)
(1) L-Methionine => S-Adenosyl-L-methionine. Orthophosphate + Diphosphate + S-Adenosyl-L-methionine <=> ATP + L-Methionine + H2O (R00177, EC 2.5.1.6). Catalysed by S-adenosylmethionine synthetase: metK (NFI80_21450).
(2) S-Adenosyl-L-methionine => S-Adenosyl-L-homocysteine. Reaction R04858. No gene is listed for this step.
(3) S-Adenosyl-L-homocysteine => L-Homocysteine. S-Adenosyl-L-homocysteine + H2O <=> Adenosine + L-Homocysteine (R00192, EC 3.13.2.1). Catalysed by adenosylhomocysteinase: ahcY (NFI80_14595).
(4) L-Serine + L-Homocysteine => L-Cystathionine. Reaction R01290. No gene is listed for this step.

Further reactions
- 5-Methyltetrahydrofolate <=> Tetrahydrofolate. 5-Methyltetrahydrofolate + L-Homocysteine <=> Tetrahydrofolate + L-Methionine (R00946, EC 2.1.1.13). Catalysed by 5-methyltetrahydrofolate--homocysteine methyltransferase: metH (NFI80_23425).
- Tetrahydrofolate <=> 5,10-Methylenetetrahydrofolate. [Protein]-S8-aminomethyldihydrolipoyllysine + Tetrahydrofolate <=> Dihydrolipoylprotein + 5,10-Methylenetetrahydrofolate + Ammonia (R04125, EC 2.1.2.10). Catalysed by glycine cleavage system T protein (aminomethyltransferase): gcvT (NFI80_14440).
- 5,10-Methylenetetrahydrofolate <=> Dihydrofolate. dUMP + 5,10-Methylenetetrahydrofolate <=> Dihydrofolate + dTMP (R02101, EC 2.1.1.45). Catalysed by thymidylate synthase: NFI80_12250.
- Dihydrofolate <=> Tetrahydrofolate. Tetrahydrofolate + NAD+ <=> Dihydrofolate + NADH + H+ (R00936, EC 1.5.1.3). Catalysed by dihydrofolate reductase: NFI80_13135, NFI80_15840.
- Dihydrofolate <=> Tetrahydrofolate. Tetrahydrofolate + NADP+ <=> Dihydrofolate + NADPH + H+ (R00939, EC 1.5.1.3). Catalysed by dihydrofolate reductase: NFI80_13135, NFI80_15840.
- 5,10-Methenyltetrahydrofolate => Folinic acid. Folinic acid <=> 5,10-Methenyltetrahydrofolate + H2O (R02300, EC 2.1.2.10). Catalysed by glycine cleavage system T protein (aminomethyltransferase): gcvT.
- 5,10-Methenyltetrahydrofolate => Tetrahydrofolate. 5'-Phosphoribosylglycinamide + 5,10-Methenyltetrahydrofolate + H2O <=> 5'-Phosphoribosyl-N-formylglycinamide + Tetrahydrofolate (R04326, EC 2.1.2.2). Catalysed by phosphoribosylglycinamide formyltransferase 1: purN (NFI80_03030).
- 10-Formyltetrahydrofolate => Tetrahydrofolate. 10-Formyltetrahydrofolate + H2O <=> Formate + Tetrahydrofolate (R00944, EC 3.5.1.10). Catalysed by formyltetrahydrofolate deformylase: purU (NFI80_19110).
- 10-Formyltetrahydrofolate <=> Tetrahydrofolate. 10-Formyltetrahydrofolate + 5'-Phosphoribosylglycinamide <=> Tetrahydrofolate + 5'-Phosphoribosyl-N-formylglycinamide (R04325, EC 2.1.2.2). Catalysed by phosphoribosylglycinamide formyltransferase 1: purN.
- 10-Formyltetrahydrofolate <=> Tetrahydrofolate. 10-Formyltetrahydrofolate + 1-(5'-Phosphoribosyl)-5-amino-4-imidazolecarboxamide <=> Tetrahydrofolate + 1-(5'-Phosphoribosyl)-5-formamido-4-imidazolecarboxamide (R04560, EC 2.1.2.3). Catalysed by phosphoribosylaminoimidazolecarboxamide formyltransferase / IMP cyclohydrolase: purH (NFI80_22075).
- Folate => Tetrahydrofolate. Tetrahydrofolate + 2 NAD+ <=> Folate + 2 NADH + 2 H+ (R00937, EC 1.5.1.3). Catalysed by dihydrofolate reductase: NFI80_13135, NFI80_15840.
- Folate => Tetrahydrofolate. Tetrahydrofolate + 2 NADP+ <=> Folate + 2 NADPH + 2 H+ (R00940, EC 1.5.1.3). Catalysed by dihydrofolate reductase: NFI80_13135, NFI80_15840.
- Folate <=> Dihydrofolate. Dihydrofolate + NAD+ <=> Folate + NADH + H+ (R02235, EC 1.5.1.3). Catalysed by dihydrofolate reductase: NFI80_13135, NFI80_15840.
- Folate <=> Dihydrofolate. Dihydrofolate + NADP+ <=> Folate + NADPH + H+ (R02236, EC 1.5.1.3). Catalysed by dihydrofolate reductase: NFI80_13135, NFI80_15840.

Other genes on the map
- gcvP (NFI80_17065): aminomethyl-transferring glycine dehydrogenase [K00281; EC 1.4.4.2]
- lpdA (NFI80_17550): dihydrolipoyl dehydrogenase [K00382; EC 1.8.1.4]
- gcvH (NFI80_14830): glycine cleavage system protein GcvH [K02437]

Modules complete in this genome
- Tetrahydrofolate biosynthesis, GTP => THF (M00126)
- Glycine cleavage system (M00621)
